Butanoate metabolism - Leptonychotes weddellii (Weddell seal)
KEGG pathway lww00650
Organism: Leptonychotes weddellii (Weddell seal) (Eukaryotes > Animals > Mammals > Carnivora)
Genes are placed on KEGG's reference pathway by orthology. The organism may not use every step.
Class: Metabolism > Carbohydrate metabolism

[GABA (gamma-Aminobutyrate) shunt (module M00027, complete in this genome)]
1. L-Glutamate => 4-Aminobutanoate. L-Glutamate <=> 4-Aminobutanoate + CO2 (R00261, EC 4.1.1.15). Catalysed by glutamate decarboxylase: 102731758, GAD1 (102726082), GAD2 (102730178).
2. 4-Aminobutanoate <=> Succinate semialdehyde. 4-Aminobutanoate + 2-Oxoglutarate <=> Succinate semialdehyde + L-Glutamate (R01648, EC 2.6.1.19). Catalysed by 4-aminobutyrate aminotransferase / (S)-3-amino-2-methylpropionate transaminase: ABAT (102734230).
3. Succinate semialdehyde => Succinate. Succinate semialdehyde + NAD+ + H2O <=> Succinate + NADH + H+ (R00713, EC 1.2.1.24). Catalysed by succinate-semialdehyde dehydrogenase: ALDH5A1 (102734290).

[Ketone body biosynthesis, acetyl-CoA => acetoacetate/3-hydroxybutyrate/acetone (module M00088, partly present)]
1. Acetyl-CoA <=> Acetoacetyl-CoA. 2 Acetyl-CoA <=> CoA + Acetoacetyl-CoA (R00238, EC 2.3.1.9). Catalysed by acetyl-CoA C-acetyltransferase: ACAT1 (102731405), ACAT2 (102742485).
2. Acetoacetyl-CoA + Acetyl-CoA => (S)-3-Hydroxy-3-methylglutaryl-CoA. (S)-3-Hydroxy-3-methylglutaryl-CoA + CoA <=> Acetyl-CoA + H2O + Acetoacetyl-CoA (R01978, EC 2.3.3.10). Catalysed by hydroxymethylglutaryl-CoA synthase: HMGCS1 (102729629), HMGCS2 (102731461).
3. (S)-3-Hydroxy-3-methylglutaryl-CoA => Acetoacetate + Acetyl-CoA. (S)-3-Hydroxy-3-methylglutaryl-CoA <=> Acetyl-CoA + Acetoacetate (R01360, EC 4.1.3.4). Catalysed by hydroxymethylglutaryl-CoA lyase: HMGCL (102750245), HMGCLL1 (102726050).
4. Acetoacetate <=> (R)-3-Hydroxybutanoate. (R)-3-Hydroxybutanoate + NAD+ <=> Acetoacetate + NADH + H+ (R01361, EC 1.1.1.30). Catalysed by 3-hydroxybutyrate dehydrogenase: BDH1 (102740364).
5. From the product of step 3: Acetoacetate => Acetone. Reaction R01366. No gene is listed for this step.

[Further reactions]
Acetoacetate <=> Acetoacetyl-CoA. Succinyl-CoA + Acetoacetate <=> Succinate + Acetoacetyl-CoA (R00410, EC 2.8.3.5). Catalysed by 3-oxoacid CoA-transferase: OXCT1 (102737586).
Acetoacetate => Acetoacetyl-CoA. ATP + Acetoacetate + CoA <=> AMP + Diphosphate + Acetoacetyl-CoA (R01357, EC 6.2.1.16). Catalysed by acetoacetyl-CoA synthetase: AACS (102742212).
Butanoyl-CoA => Crotonoyl-CoA. Butanoyl-CoA + FAD <=> FADH2 + Crotonoyl-CoA (R01175, EC 1.3.8.1). Catalysed by butyryl-CoA dehydrogenase: ACADS (102738588).
Butanoic acid => Butanoyl-CoA. ATP + Butanoic acid + CoA <=> AMP + Diphosphate + Butanoyl-CoA (R01176, EC 6.2.1.2). Catalysed by medium-chain acyl-CoA synthetase: ACSM3 (102747810), ACSM1 (102748291), ACSM2B (102747419), ACSM5 (102747706).
Crotonoyl-CoA <=> (S)-3-Hydroxybutanoyl-CoA. (S)-3-Hydroxybutanoyl-CoA <=> Crotonoyl-CoA + H2O (R03026, EC 4.2.1.17). Catalysed by enoyl-CoA hydratase: ECHS1 (102749606); enoyl-CoA hydratase / 3-hydroxyacyl-CoA dehydrogenase / 3,2-trans-enoyl-CoA isomerase: EHHADH (102732268); enoyl-CoA hydratase / long-chain 3-hydroxyacyl-CoA dehydrogenase: HADHA (102749562).
(S)-3-Hydroxybutanoyl-CoA <=> Acetoacetyl-CoA. (S)-3-Hydroxybutanoyl-CoA + NAD+ <=> Acetoacetyl-CoA + NADH + H+ (R01975, EC 1.1.1.35). Catalysed by 3-hydroxyacyl-CoA dehydrogenase: HADH (102737324); enoyl-CoA hydratase / 3-hydroxyacyl-CoA dehydrogenase / 3,2-trans-enoyl-CoA isomerase: EHHADH.
2-Oxoglutarate => 2-Hydroxyglutarate. 2-Hydroxyglutarate + FAD <=> 2-Oxoglutarate + FADH2 (R03534, EC 1.1.99.2). Catalysed by 2-hydroxyglutarate dehydrogenase: L2HGDH (102741764).

[Compounds on the reference map, across all species]
Pyruvate; Acetyl-CoA; L-Glutamate; 2-Oxoglutarate; Succinate; Succinyl-CoA; Fumarate; Methanol; Butanoyl-CoA; Acetoacetate; Acetone; Succinate semialdehyde; Butanoic acid; Acetoacetyl-CoA; 4-Aminobutanoate; (S)-3-Hydroxy-3-methylglutaryl-CoA; (R)-Malate; Diacetyl; (R)-Acetoin; Crotonoyl-CoA; 4-Hydroxybutanoic acid; (R)-3-Hydroxybutanoate; (S)-3-Hydroxybutanoyl-CoA; Maleic acid; Butanal; (S)-Acetoin; Propan-2-ol; Vinylacetyl-CoA; Glutaconyl-1-CoA; Butanoylphosphate; 2-Hydroxyglutarate; (R,R)-Butane-2,3-diol; (S,S)-Butane-2,3-diol; 2-Hydroxyglutaryl-CoA; (R)-3-Hydroxybutanoyl-CoA; (R)-3-((R)-3-Hydroxybutanoyloxy)butanoate; (S)-2-Acetolactate; 1-Butanol; Poly-beta-hydroxybutyrate; 3-Butynoate; 3-Butyn-1-al; 3-Butyn-1-ol; 4-Hydroxybutyryl-CoA; Methyl acetate; meso-2,3-Butanediol; Propane; Butane

[Modules complete in this genome]
GABA (gamma-Aminobutyrate) shunt (M00027)

[Related pathways]
Glycolysis / Gluconeogenesis; Citrate cycle (TCA cycle); Alanine, aspartate and glutamate metabolism; Arginine and proline metabolism; Pyruvate metabolism; Vitamin B6 metabolism
